EMBL GEMs Lihuaxuella thermophila DSM 46701: Pentose phosphate pathway
Organism: Lihuaxuella thermophila DSM 46701
9 reactions and 9 genes.
The model file names no subsystems; reactions are grouped by the subsystem or pathway that their identifiers have in BiGG, VMH, KEGG or MetaCyc, so a group may be only a fragment of its pathway.

1. 2-dehydro-3-deoxy-phosphogluconate aldolase, EC 4.1.2.55
   2-Dehydro-3-deoxy-D-gluconate 6-phosphate -> Glyceraldehyde 3-phosphate + Pyruvate  (cytosol)
   Genes: WP_089970578.1

2. Transaldolase, EC 2.2.1.2
   Glyceraldehyde 3-phosphate + Sedoheptulose 7-phosphate <-> D-Erythrose 4-phosphate + D-Fructose 6-phosphate  (cytosol)
   Genes: WP_089964993.1

3. Transketolase, EC 2.2.1.1
   D-Erythrose 4-phosphate + D-Xylulose 5-phosphate <-> D-Fructose 6-phosphate + Glyceraldehyde 3-phosphate  (cytosol)
   Genes: WP_089964578.1

4. Transketolase, EC 2.2.1.1
   Alpha-D-Ribose 5-phosphate + D-Xylulose 5-phosphate <-> Glyceraldehyde 3-phosphate + Sedoheptulose 7-phosphate  (cytosol)
   Genes: WP_089964578.1

5. Glucose 6-phosphate dehydrogenase, EC 1.1.1.49
   D-Glucose 6-phosphate + NADP+ <-> 6-phospho-D-glucono-1,5-lactone + H+ + NADPH  (cytosol)
   Genes: WP_089969365.1

6. Glucose 6 phosphate isomerase, EC 5.3.1.9
   D-Glucose 6-phosphate <-> Beta D glucose 6 phosphate  (cytosol)
   Genes: WP_089967461.1

7. Phosphogluconate dehydrogenase, EC 1.1.1.44
   6-Phospho-D-gluconate + NADP+ -> CO2 + NADPH + D-Ribulose 5-phosphate  (cytosol)
   Genes: WP_089969461.1 or WP_089970286.1

8. Ribulose 5-phosphate 3-epimerase, EC 5.1.3.1
   D-Ribulose 5-phosphate <-> D-Xylulose 5-phosphate  (cytosol)
   Genes: WP_089967395.1

9. Ribose-5-phosphate isomerase, EC 5.3.1.6
   Alpha-D-Ribose 5-phosphate <-> D-Ribulose 5-phosphate  (cytosol)
   Genes: WP_089964946.1

Genes: WP_089970578.1, WP_089969365.1, WP_089967461.1, WP_089969461.1, WP_089970286.1, WP_089967395.1, WP_089964946.1, WP_089964993.1, WP_089964578.1